Organism: Evansella caseinilytica. Proteins placed by automatic annotation (unreviewed entries).

Member: ribonucleoside-diphosphate reductase (EC 1.17.4.1). Genes: SAMN05421736_10725 (A0A1H3QS18), SAMN05421736_10726 (A0A1H3QSH1)
  a 2'-deoxyribonucleoside 5'-diphosphate + [thioredoxin]-disulfide + H2O = a ribonucleoside 5'-diphosphate + [thioredoxin]-dithiol [RHEA:23252]

Pathway: DNA replication (genetic information processing) in Evansella caseinilytica.
